Organism: Aureliella helgolandensis. Proteins placed by automatic annotation (unreviewed entries).

Sub-pathway: (S)-malate from fumarate
Step 1 of 1: fumarate hydratase (EC 4.2.1.2). Genes: fumC (Q31a_01430, A0A518G021)
  (S)-malate = fumarate + H2O [RHEA:12460]

Sub-pathway: isocitrate from oxaloacetate
Step 1 of 2: citrate synthase (unknown stereospecificity) (EC 2.3.3.16); citrate (Si)-synthase (EC 2.3.3.1). Genes: gltA2 (Q31a_30190, A0A518G7X5)
  oxaloacetate + acetyl-CoA + H2O = citrate + CoA + H(+) [RHEA:16845]
Step 2 of 2: aconitate hydratase (EC 4.2.1.3); 2-methylisocitrate dehydratase (EC 4.2.1.99). Genes: acoA (Q31a_60740, A0A518GGF5)
  citrate = D-threo-isocitrate [RHEA:10336]
  (2S,3R)-3-hydroxybutane-1,2,3-tricarboxylate = 2-methyl-cis-aconitate + H2O [RHEA:17941]

Sub-pathway: succinate from succinyl-CoA (ligase route)
Step 1 of 1: succinate--CoA ligase (ADP-forming) (EC 6.2.1.5); succinate--CoA ligase (GDP-forming) (EC 6.2.1.4). Genes: sucC (Q31a_54370, A0A518GEN1), sucD_2 (Q31a_54380, A0A518GES2)
  succinate + ATP + CoA = succinyl-CoA + ADP + phosphate [RHEA:17661]
  GTP + succinate + CoA = succinyl-CoA + GDP + phosphate [RHEA:22120]

Pathway: tricarboxylic acid cycle (carbohydrate metabolism) in Aureliella helgolandensis.
